# Klebsiella ornithinolytica D9

Carbohydrate-active enzymes of this genome, by CAZy family (locus or protein name [GenBank protein]).
Taxonomy ID: 54291
Lineage: cellular organisms; Bacteria; Pseudomonadati; Pseudomonadota; Gammaproteobacteria; Enterobacterales; Enterobacteriaceae; Klebsiella
Glycoside Hydrolases (GH) in 59 proteins; GlycosylTransferases (GT) in 48 proteins; Polysaccharide Lyases (PL) in 3 proteins; Carbohydrate Esterases (CE) in 4 proteins; Carbohydrate-Binding Modules (CBM) in 11 proteins

GH1 (7): ACSI5N_23715 [XYB58458.1]; ACSI5N_10275 [XYB60615.1]; ACSI5N_22070 [XYB58160.1]; ACSI5N_07645 [XYB60136.1]; ACSI5N_09015 [XYB60391.1]; ACSI5N_11490 [XYB60834.1]; ACSI5N_04115 [XYB59496.1]
GH2 (1): ACSI5N_03500 [XYB59385.1]
GH3 (3): ACSI5N_00895 [XYB58899.1]; ACSI5N_07605 (BglX) [XYB60128.1]; ACSI5N_00115 (NagZ) [XYB58749.1]
GH4 (5): ACSI5N_15090 [XYB56903.1]; ACSI5N_18085 [XYB57434.1]; ACSI5N_17450 [XYB57314.1]; ACSI5N_00730 [XYB58867.1]; ACSI5N_15450 [XYB56963.1]
GH5 (1): ACSI5N_03190 [XYB59330.1]
GH8 (2): ACSI5N_14435 (BcsZ) [XYB56786.1]; ACSI5N_14485 [XYB56796.1]
GH13 (3): ACSI5N_06615 (AmyA) [XYB59948.1]; ACSI5N_18095 (TreC) [XYB57436.1]; ACSI5N_14715 [XYB56834.1]
GH18 (1): ACSI5N_00560 [XYB58833.1]
GH20 (1): ACSI5N_18120 [XYB57440.1]
GH23 (5): ACSI5N_19310 (SltY) [XYB57649.1]; ACSI5N_09405 (MltF) [XYB61098.1]; ACSI5N_17165 [XYB57258.1]; ACSI5N_11845 (MltC) [XYB61131.1]; ACSI5N_05955 (EmtA) [XYB59830.1]
GH23+CBM50+CBM50 (1): ACSI5N_20465 (MltD) [XYB57859.1]
GH31 (1): ACSI5N_23745 [XYB58464.1]
GH32 (2): ACSI5N_22085 [XYB58162.1]; ACSI5N_10990 [XYB60745.1]
GH36 (1): ACSI5N_15995 [XYB57061.1]
GH37 (2): ACSI5N_05910 [XYB59821.1]; ACSI5N_14375 [XYB56774.1]
GH42 (2): ACSI5N_21530 [XYB58061.1]; ACSI5N_17920 [XYB57401.1]
GH43 (1): ACSI5N_19905 [XYB57761.1]
GH43+CBM91 (2): ACSI5N_18300 [XYB57474.1]; ACSI5N_18505 [XYB57510.1]
GH53 (1): ACSI5N_21525 [XYB58060.1]
GH77 (1): ACSI5N_13875 (MalQ) [XYB56681.1]
GH78 (1): ACSI5N_02280 [XYB59162.1]
GH88 (1): ACSI5N_11980 [XYB60922.1]
GH102 (1): ACSI5N_10775 (MltA) [XYB60711.1]
GH103 (1): ACSI5N_10195 (MltB) [XYB60599.1]
GH105 (1): ACSI5N_06450 [XYB59921.1]
GH154 (1): ACSI5N_11990 [XYB60924.1]
GH186 (2): ACSI5N_01935 [XYB59095.1]; ACSI5N_25020 (MdoG) [XYB58699.1]
GHnc (2): ACSI5N_14710 [XYB56833.1]; ACSI5N_01085 [XYB58936.1]
GT2 (14): ACSI5N_07245 [XYB60060.1]; ACSI5N_14920 [XYB56873.1]; ACSI5N_25025 (MdoH) [XYB58700.1]; ACSI5N_20740 [XYB57909.1]; ACSI5N_14845 [XYB56858.1]; ACSI5N_07135 [XYB60040.1]; ACSI5N_14505 (BcsA) [XYB56799.1]; ACSI5N_07220 [XYB60055.1]; ACSI5N_14235 (ArnC) [XYB56749.1]; ACSI5N_20635 [XYB57890.1]; ACSI5N_14445 (BcsA) [XYB56788.1]; ACSI5N_14160 [XYB56734.1]; ACSI5N_07125 [XYB60038.1]; ACSI5N_14910 [XYB56871.1]
GT4 (5): ACSI5N_07130 [XYB60039.1]; ACSI5N_20630 [XYB57889.1]; ACSI5N_14900 [XYB56869.1]; ACSI5N_14905 [XYB56870.1]; ACSI5N_20625 [XYB57888.1]
GT5 (1): ACSI5N_13915 (GlgA) [XYB56689.1]
GT9 (5): ACSI5N_14895 (RfaQ) [XYB56868.1]; ACSI5N_14865 (RfaF) [XYB56862.1]; ACSI5N_14885 [XYB56866.1]; ACSI5N_14870 (RfaC) [XYB56863.1]; ACSI5N_00495 [XYB61268.1]
GT19 (1): ACSI5N_20315 (LpxB) [XYB57837.1]
GT20 (1): ACSI5N_06465 (OtsA) [XYB59924.1]
GT26 (1): ACSI5N_16420 (WecG) [XYB57134.1]
GT28 (1): ACSI5N_19805 (MurG) [XYB57741.1]
GT30 (1): ACSI5N_14915 (WaaA) [XYB56872.1]
GT35 (2): ACSI5N_13910 (GlgP) [XYB56688.1]; ACSI5N_13880 (MalP) [XYB56682.1]
GT51 (4): ACSI5N_20160 (MrcB) [XYB57808.1]; ACSI5N_09225 (PbpC) [XYB60432.1]; ACSI5N_13780 (MrcA) [XYB56662.1]; ACSI5N_13035 (MtgA) [XYB56522.1]
GT56 (1): ACSI5N_16410 [XYB57132.1]
GT73 (1): ACSI5N_14875 [XYB56864.1]
GT83 (1): ACSI5N_14220 (ArnT) [XYB56746.1]
GT84+GH189+GH94 (1): ACSI5N_01855 [XYB59080.1]
GT111+GT8 (1): ACSI5N_07145 [XYB60042.1]
GT119 (2): ACSI5N_22860 (MrdB) [XYB58306.1]; ACSI5N_19800 (FtsW) [XYB57740.1]
GT120 (1): ACSI5N_16415 (WzyE) [XYB57133.1]
GT121 (1): ACSI5N_14880 [XYB56865.1]
GTnc (2): ACSI5N_07205 [XYB60052.1]; ACSI5N_07215 [XYB60054.1]
PL9 (1): ACSI5N_15645 [XYB57000.1]
PL22 (2): ACSI5N_11015 [XYB60750.1]; ACSI5N_10980 [XYB60743.1]
CE4 (1): ACSI5N_24670 (PuuE) [XYB58635.1]
CE8 (1): ACSI5N_23435 [XYB58402.1]
CE9 (1): ACSI5N_23010 (NagA) [XYB58328.1]
CE11 (1): ACSI5N_19835 (LpxC) [XYB57747.1]
CBM34+GH13 (1): ACSI5N_21090 (MalZ) [XYB57975.1]
CBM41+CBM48+GH13 (1): ACSI5N_20145 (PulA) [XYB57805.1]
CBM48+GH13 (2): ACSI5N_13925 (GlgX) [XYB56691.1]; ACSI5N_13930 (GlgB) [XYB56692.1]
CBM50 (3): ACSI5N_06360 (MepM) [XYB59903.1]; ACSI5N_11420 (ActS) [XYB60821.1]; ACSI5N_10455 (NlpD) [XYB60650.1]